L-leucine biosynthesis in Salipaludibacillus keqinensis

Class: Amino-acid biosynthesis. Proteins placed by automatic annotation (unreviewed entries).

Sub-pathway: L-leucine from 3-methyl-2-oxobutanoate
Step 1 of 4: 2-isopropylmalate synthase (EC 2.3.3.13). Genes: leuA (CR194_00385, A0A323TIL1)
  3-methyl-2-oxobutanoate + acetyl-CoA + H2O = (2S)-2-isopropylmalate + CoA + H(+) [RHEA:21524]
Step 2 of 4: 3-isopropylmalate dehydratase (EC 4.2.1.33). Genes: leuC (CR194_00375, A0A323TJ67), leuD (CR194_00370, A0A323TMV0)
  (2R,3S)-3-isopropylmalate = (2S)-2-isopropylmalate [RHEA:32287]
Step 3 of 4: 3-isopropylmalate dehydrogenase (EC 1.1.1.85). Genes: leuB (CR194_00380, A0A323TWT9)
  (2R,3S)-3-isopropylmalate + NAD(+) = 4-methyl-2-oxopentanoate + CO2 + NADH [RHEA:32271]
Step 4 of 4: branched-chain-amino-acid transaminase (EC 2.6.1.42). Genes: ilvE (CR194_00405, A0A323THP5)
  L-leucine + 2-oxoglutarate = 4-methyl-2-oxopentanoate + L-glutamate [RHEA:18321]
  L-valine + 2-oxoglutarate = 3-methyl-2-oxobutanoate + L-glutamate [RHEA:24813]
  L-isoleucine + 2-oxoglutarate = (S)-3-methyl-2-oxopentanoate + L-glutamate [RHEA:24801]
Step 4 of 4: branched-chain-amino-acid transaminase (EC 2.6.1.42). Genes: CR194_06395 (A0A323TKM2)
  L-isoleucine + 2-oxoglutarate = (S)-3-methyl-2-oxopentanoate + L-glutamate [RHEA:24801]
  L-valine + 2-oxoglutarate = 3-methyl-2-oxobutanoate + L-glutamate [RHEA:24813]
  L-leucine + 2-oxoglutarate = 4-methyl-2-oxopentanoate + L-glutamate [RHEA:18321]
